Pathway: Lysine degradation - Duganella zoogloeoides
KEGG pathway dzo00310
Organism: Duganella zoogloeoides (Prokaryotes > Bacteria > Betaproteobacteria > Duganella)
Genes are placed on KEGG's reference pathway by orthology. The organism may not use every step.
Class: Metabolism > Amino acid metabolism

Reactions:
  5-Oxopentanoate <=> Glutarate. 5-Oxopentanoate + NAD+ + H2O <=> Glutarate + NADH + H+ (R02401, EC 1.2.1.20). Catalysed by succinate-semialdehyde dehydrogenase / glutarate-semialdehyde dehydrogenase: SR858_08115, SR858_15785, gabD (SR858_26040).
  Glutarate => Glutaryl-CoA. Glutarate + Succinyl-CoA <=> Glutaryl-CoA + Succinate (R13035, EC 2.8.3.-). Catalysed by glutaryl-CoA transferase: SR858_20440.
  Glutaryl-CoA => Crotonoyl-CoA. Glutaryl-CoA + Electron-transferring flavoprotein <=> Crotonoyl-CoA + Reduced electron-transferring flavoprotein + CO2 (R02488, EC 1.3.8.6). Catalysed by glutaryl-CoA dehydrogenase: SR858_01350.
  Acetoacetyl-CoA => Acetyl-CoA. 2 Acetyl-CoA <=> CoA + Acetoacetyl-CoA (R00238, EC 2.3.1.9). Catalysed by acetyl-CoA C-acetyltransferase: SR858_25730, SR858_26775.
  [Dihydrolipoyllysine-residue succinyltransferase] S-glutaryldihydrolipoyllysine => Glutaryl-CoA. Glutaryl-CoA + Enzyme N6-(dihydrolipoyl)lysine <=> CoA + [Dihydrolipoyllysine-residue succinyltransferase] S-glutaryldihydrolipoyllysine (R02571, EC 2.3.1.61). Catalysed by 2-oxoglutarate dehydrogenase E2 component (dihydrolipoamide succinyltransferase): odhB (SR858_18525).
  Enzyme N6-(dihydrolipoyl)lysine => Enzyme N6-(lipoyl)lysine. Enzyme N6-(dihydrolipoyl)lysine + NAD+ <=> Enzyme N6-(lipoyl)lysine + NADH + H+ (R07618, EC 1.8.1.4). Catalysed by dihydrolipoyl dehydrogenase: lpdA (SR858_04360), lpdA (SR858_18515), SR858_27010.
  4-Trimethylammoniobutanal => 4-Trimethylammoniobutanoate. 4-Trimethylammoniobutanal + NAD+ + H2O <=> 4-Trimethylammoniobutanoate + NADH + H+ (R03283, EC 1.2.1.3). Catalysed by aldehyde dehydrogenase (NAD+): SR858_21480.
